Clusters of the STRING functional association network
Organism: Methanothermococcus thermolithotrophicus DSM 2095

Biotin metabolic process: GCA_000376965_00318, GCA_000376965_00433, GCA_000376965_00500, GCA_000376965_00506, GCA_000376965_00507, GCA_000376965_00535, GCA_000376965_00545
Thiamine biosynthesis: GCA_000376965_00672, GCA_000376965_00673, GCA_000376965_00892, GCA_000376965_01191, GCA_000376965_01208, GCA_000376965_01565
Pyridine nucleotide biosynthetic process, and Riboflavin metabolic process: GCA_000376965_00160, GCA_000376965_00161, GCA_000376965_00162, GCA_000376965_00322, GCA_000376965_00510, GCA_000376965_00582, GCA_000376965_01053, GCA_000376965_01212, GCA_000376965_01380, GCA_000376965_01441, GCA_000376965_01522
Pyridine nucleotide biosynthetic process: GCA_000376965_00160, GCA_000376965_00322, GCA_000376965_00510, GCA_000376965_01380, GCA_000376965_01441, GCA_000376965_01522
Riboflavin metabolic process: GCA_000376965_00161, GCA_000376965_00162, GCA_000376965_00582, GCA_000376965_01053, GCA_000376965_01212
Mixed, incl. F420-0 metabolic process, and NADP oxidoreductase coenzyme F420-dependent: GCA_000376965_00351, GCA_000376965_00352, GCA_000376965_00533, GCA_000376965_00591, GCA_000376965_00814, GCA_000376965_01523
Mixed, incl. Amino sugar and nucleotide sugar metabolism, and S-layer organization: GCA_000376965_00194, GCA_000376965_00234, GCA_000376965_00256, GCA_000376965_00387, GCA_000376965_00704, GCA_000376965_00705, GCA_000376965_00986, GCA_000376965_00987, GCA_000376965_01083, GCA_000376965_01257, GCA_000376965_01258, GCA_000376965_01259, GCA_000376965_01260, GCA_000376965_01261, GCA_000376965_01262, GCA_000376965_01263, GCA_000376965_01330, GCA_000376965_01331, GCA_000376965_01390, GCA_000376965_01499, GCA_000376965_01545, GCA_000376965_01546, GCA_000376965_01547, GCA_000376965_01608, GCA_000376965_01609, GCA_000376965_01610, GCA_000376965_01611, GCA_000376965_01628, GCA_000376965_01650, GCA_000376965_01651, GCA_000376965_01652, GCA_000376965_01653, GCA_000376965_01654, GCA_000376965_01655, GCA_000376965_01656, GCA_000376965_01657, GCA_000376965_01658, GCA_000376965_01659, GCA_000376965_01660, GCA_000376965_01661, GCA_000376965_01662, GCA_000376965_01663, GCA_000376965_01665, GCA_000376965_01666, GCA_000376965_01667, GCA_000376965_01668, GCA_000376965_01669, GCA_000376965_01670, GCA_000376965_01671, GCA_000376965_01672, GCA_000376965_01673, GCA_000376965_01674, GCA_000376965_01675, GCA_000376965_01676
Mixed, incl. Amino sugar and nucleotide sugar metabolism, and S-layer organization: GCA_000376965_00194, GCA_000376965_00234, GCA_000376965_00256, GCA_000376965_00986, GCA_000376965_00987, GCA_000376965_01083, GCA_000376965_01257, GCA_000376965_01258, GCA_000376965_01259, GCA_000376965_01260, GCA_000376965_01261, GCA_000376965_01262, GCA_000376965_01263, GCA_000376965_01390, GCA_000376965_01499, GCA_000376965_01608, GCA_000376965_01609, GCA_000376965_01610, GCA_000376965_01611, GCA_000376965_01628, GCA_000376965_01650, GCA_000376965_01651, GCA_000376965_01652, GCA_000376965_01653, GCA_000376965_01654, GCA_000376965_01655, GCA_000376965_01656, GCA_000376965_01657, GCA_000376965_01658, GCA_000376965_01659, GCA_000376965_01660, GCA_000376965_01661, GCA_000376965_01662, GCA_000376965_01663, GCA_000376965_01665, GCA_000376965_01666, GCA_000376965_01667, GCA_000376965_01668, GCA_000376965_01669, GCA_000376965_01670, GCA_000376965_01671, GCA_000376965_01672, GCA_000376965_01673, GCA_000376965_01675, GCA_000376965_01676
Mixed, incl. Amino sugar and nucleotide sugar metabolism, and S-layer organization: GCA_000376965_00194, GCA_000376965_00256, GCA_000376965_00986, GCA_000376965_00987, GCA_000376965_01083, GCA_000376965_01262, GCA_000376965_01390, GCA_000376965_01499, GCA_000376965_01608, GCA_000376965_01609, GCA_000376965_01610, GCA_000376965_01611, GCA_000376965_01628, GCA_000376965_01650, GCA_000376965_01651, GCA_000376965_01652, GCA_000376965_01653, GCA_000376965_01654, GCA_000376965_01655, GCA_000376965_01656, GCA_000376965_01657, GCA_000376965_01658, GCA_000376965_01659, GCA_000376965_01660, GCA_000376965_01661, GCA_000376965_01662, GCA_000376965_01663, GCA_000376965_01665, GCA_000376965_01666, GCA_000376965_01667, GCA_000376965_01668, GCA_000376965_01669, GCA_000376965_01670, GCA_000376965_01671, GCA_000376965_01672, GCA_000376965_01673, GCA_000376965_01675, GCA_000376965_01676
Amino sugar and nucleotide sugar metabolism, and S-layer organization: GCA_000376965_00194, GCA_000376965_00256, GCA_000376965_00986, GCA_000376965_00987, GCA_000376965_01083, GCA_000376965_01262, GCA_000376965_01608, GCA_000376965_01609, GCA_000376965_01610, GCA_000376965_01611, GCA_000376965_01628, GCA_000376965_01650, GCA_000376965_01651, GCA_000376965_01652, GCA_000376965_01653, GCA_000376965_01662, GCA_000376965_01663, GCA_000376965_01665, GCA_000376965_01666, GCA_000376965_01667, GCA_000376965_01668, GCA_000376965_01669, GCA_000376965_01670, GCA_000376965_01671, GCA_000376965_01672, GCA_000376965_01673, GCA_000376965_01675, GCA_000376965_01676
Amino sugar and nucleotide sugar metabolism, and Polyketide sugar unit biosynthesis: GCA_000376965_00194, GCA_000376965_01083, GCA_000376965_01262, GCA_000376965_01608, GCA_000376965_01609, GCA_000376965_01610, GCA_000376965_01611, GCA_000376965_01628, GCA_000376965_01650, GCA_000376965_01651, GCA_000376965_01652, GCA_000376965_01653, GCA_000376965_01667, GCA_000376965_01668, GCA_000376965_01669, GCA_000376965_01670, GCA_000376965_01671, GCA_000376965_01672, GCA_000376965_01673, GCA_000376965_01675, GCA_000376965_01676
Amino sugar and nucleotide sugar metabolism, and Polyketide sugar unit biosynthesis: GCA_000376965_01083, GCA_000376965_01262, GCA_000376965_01608, GCA_000376965_01609, GCA_000376965_01610, GCA_000376965_01611, GCA_000376965_01628, GCA_000376965_01650, GCA_000376965_01651, GCA_000376965_01652, GCA_000376965_01653, GCA_000376965_01669, GCA_000376965_01675, GCA_000376965_01676
UDP-glucose 4-epimerase activity, and Pentose and glucuronate interconversions: GCA_000376965_01608, GCA_000376965_01609, GCA_000376965_01610, GCA_000376965_01628, GCA_000376965_01653
Amino sugar and nucleotide sugar metabolism: GCA_000376965_01083, GCA_000376965_01262, GCA_000376965_01669, GCA_000376965_01675, GCA_000376965_01676
Mixed, incl. FAD metabolic process, and Haloacid dehalogenase-like hydrolase: GCA_000376965_01667, GCA_000376965_01668, GCA_000376965_01670, GCA_000376965_01671, GCA_000376965_01672, GCA_000376965_01673
Glycosyltransferase Family 4, and Asparagine synthase: GCA_000376965_01654, GCA_000376965_01655, GCA_000376965_01657, GCA_000376965_01658, GCA_000376965_01660
Starch and sucrose metabolism: GCA_000376965_00234, GCA_000376965_01257, GCA_000376965_01258, GCA_000376965_01259, GCA_000376965_01260
Amino-acid biosynthesis, and Vitamin B6 binding: GCA_000376965_00024, GCA_000376965_00230, GCA_000376965_00367, GCA_000376965_00386, GCA_000376965_00399, GCA_000376965_00410, GCA_000376965_00411, GCA_000376965_00463, GCA_000376965_00477, GCA_000376965_00532, GCA_000376965_00548, GCA_000376965_00550, GCA_000376965_00551, GCA_000376965_00556, GCA_000376965_00583, GCA_000376965_00597, GCA_000376965_00623, GCA_000376965_00637, GCA_000376965_00656, GCA_000376965_00658, GCA_000376965_00707, GCA_000376965_00720, GCA_000376965_00728, GCA_000376965_00773, GCA_000376965_00789, GCA_000376965_00790, GCA_000376965_00791, GCA_000376965_00792, GCA_000376965_00795, GCA_000376965_00796, GCA_000376965_00797, GCA_000376965_00800, GCA_000376965_00925, GCA_000376965_01037, GCA_000376965_01058, GCA_000376965_01110, GCA_000376965_01124, GCA_000376965_01144, GCA_000376965_01170, GCA_000376965_01307, GCA_000376965_01324, GCA_000376965_01334, GCA_000376965_01474, GCA_000376965_01481, GCA_000376965_01484, GCA_000376965_01487, GCA_000376965_01539, GCA_000376965_01592, GCA_000376965_01682
Mixed, incl. FAD metabolic process, and Sulfite exporter TauE/SafE: GCA_000376965_00704, GCA_000376965_00705, GCA_000376965_01545, GCA_000376965_01546, GCA_000376965_01547
Amino-acid biosynthesis, and Phenylalanine, tyrosine and tryptophan biosynthesis: GCA_000376965_00230, GCA_000376965_00367, GCA_000376965_00386, GCA_000376965_00399, GCA_000376965_00410, GCA_000376965_00411, GCA_000376965_00532, GCA_000376965_00548, GCA_000376965_00551, GCA_000376965_00556, GCA_000376965_00583, GCA_000376965_00597, GCA_000376965_00623, GCA_000376965_00637, GCA_000376965_00656, GCA_000376965_00658, GCA_000376965_00720, GCA_000376965_00773, GCA_000376965_00789, GCA_000376965_00790, GCA_000376965_00791, GCA_000376965_00792, GCA_000376965_00795, GCA_000376965_00796, GCA_000376965_00797, GCA_000376965_00800, GCA_000376965_00925, GCA_000376965_01037, GCA_000376965_01058, GCA_000376965_01110, GCA_000376965_01124, GCA_000376965_01170, GCA_000376965_01307, GCA_000376965_01324, GCA_000376965_01474, GCA_000376965_01481, GCA_000376965_01487, GCA_000376965_01539, GCA_000376965_01592, GCA_000376965_01682
Phenylalanine, tyrosine and tryptophan biosynthesis, and Histidine metabolism: GCA_000376965_00230, GCA_000376965_00399, GCA_000376965_00411, GCA_000376965_00548, GCA_000376965_00583, GCA_000376965_00623, GCA_000376965_00637, GCA_000376965_00656, GCA_000376965_00789, GCA_000376965_00790, GCA_000376965_00791, GCA_000376965_00792, GCA_000376965_00795, GCA_000376965_00796, GCA_000376965_00797, GCA_000376965_00800, GCA_000376965_00925, GCA_000376965_01037, GCA_000376965_01110, GCA_000376965_01170, GCA_000376965_01307, GCA_000376965_01539, GCA_000376965_01682
Ribosomal protein: GCA_000376965_00123, GCA_000376965_00197, GCA_000376965_00354, GCA_000376965_00355, GCA_000376965_00356, GCA_000376965_00358, GCA_000376965_00485, GCA_000376965_00511, GCA_000376965_00594, GCA_000376965_00596, GCA_000376965_00640, GCA_000376965_00657, GCA_000376965_00838, GCA_000376965_00839, GCA_000376965_00880, GCA_000376965_00921, GCA_000376965_00922, GCA_000376965_00923, GCA_000376965_00932, GCA_000376965_01050, GCA_000376965_01051, GCA_000376965_01127, GCA_000376965_01228, GCA_000376965_01232, GCA_000376965_01255, GCA_000376965_01292, GCA_000376965_01293, GCA_000376965_01294, GCA_000376965_01296, GCA_000376965_01297, GCA_000376965_01298, GCA_000376965_01336, GCA_000376965_01450, GCA_000376965_01451, GCA_000376965_01452, GCA_000376965_01453, GCA_000376965_01454, GCA_000376965_01455, GCA_000376965_01456, GCA_000376965_01457, GCA_000376965_01458, GCA_000376965_01459, GCA_000376965_01460, GCA_000376965_01461, GCA_000376965_01462, GCA_000376965_01463, GCA_000376965_01466, GCA_000376965_01467, GCA_000376965_01468, GCA_000376965_01492, GCA_000376965_01496, GCA_000376965_01497, GCA_000376965_01498, GCA_000376965_01549, GCA_000376965_01550, GCA_000376965_01551, GCA_000376965_01705
Ribosomal protein: GCA_000376965_00123, GCA_000376965_00197, GCA_000376965_00354, GCA_000376965_00355, GCA_000376965_00356, GCA_000376965_00358, GCA_000376965_00511, GCA_000376965_00594, GCA_000376965_00596, GCA_000376965_00657, GCA_000376965_00921, GCA_000376965_00922, GCA_000376965_00923, GCA_000376965_00932, GCA_000376965_01050, GCA_000376965_01127, GCA_000376965_01228, GCA_000376965_01232, GCA_000376965_01255, GCA_000376965_01292, GCA_000376965_01293, GCA_000376965_01294, GCA_000376965_01296, GCA_000376965_01297, GCA_000376965_01298, GCA_000376965_01336, GCA_000376965_01450, GCA_000376965_01451, GCA_000376965_01452, GCA_000376965_01453, GCA_000376965_01454, GCA_000376965_01455, GCA_000376965_01456, GCA_000376965_01457, GCA_000376965_01458, GCA_000376965_01459, GCA_000376965_01460, GCA_000376965_01461, GCA_000376965_01462, GCA_000376965_01463, GCA_000376965_01466, GCA_000376965_01467, GCA_000376965_01468, GCA_000376965_01492, GCA_000376965_01496, GCA_000376965_01498, GCA_000376965_01549, GCA_000376965_01550, GCA_000376965_01551, GCA_000376965_01705
Ribosomal protein: GCA_000376965_00354, GCA_000376965_00356, GCA_000376965_00358, GCA_000376965_00511, GCA_000376965_00657, GCA_000376965_00922, GCA_000376965_01228, GCA_000376965_01255, GCA_000376965_01292, GCA_000376965_01293, GCA_000376965_01294, GCA_000376965_01297, GCA_000376965_01298, GCA_000376965_01336, GCA_000376965_01450, GCA_000376965_01451, GCA_000376965_01452, GCA_000376965_01453, GCA_000376965_01456, GCA_000376965_01457, GCA_000376965_01458, GCA_000376965_01459, GCA_000376965_01461, GCA_000376965_01462, GCA_000376965_01463, GCA_000376965_01466, GCA_000376965_01467, GCA_000376965_01468, GCA_000376965_01496, GCA_000376965_01498, GCA_000376965_01551, GCA_000376965_01705
rRNA-binding, and Elongation factor Tu GTP binding domain: GCA_000376965_00354, GCA_000376965_00356, GCA_000376965_00358, GCA_000376965_00922, GCA_000376965_01255, GCA_000376965_01294, GCA_000376965_01297, GCA_000376965_01450, GCA_000376965_01451, GCA_000376965_01452, GCA_000376965_01453, GCA_000376965_01456, GCA_000376965_01461, GCA_000376965_01462, GCA_000376965_01467, GCA_000376965_01468, GCA_000376965_01496, GCA_000376965_01551
Large ribosomal subunit, and rRNA-binding: GCA_000376965_00354, GCA_000376965_00356, GCA_000376965_00922, GCA_000376965_01255, GCA_000376965_01294, GCA_000376965_01297, GCA_000376965_01450, GCA_000376965_01451, GCA_000376965_01452, GCA_000376965_01456, GCA_000376965_01461, GCA_000376965_01468
Tryptophan biosynthetic process, and Chorismate metabolic process: GCA_000376965_00623, GCA_000376965_00656, GCA_000376965_00789, GCA_000376965_00790, GCA_000376965_00791, GCA_000376965_00792, GCA_000376965_00795, GCA_000376965_00796, GCA_000376965_00797, GCA_000376965_01307
rRNA-binding: GCA_000376965_00358, GCA_000376965_01453, GCA_000376965_01462, GCA_000376965_01467, GCA_000376965_01496, GCA_000376965_01551
Tryptophan biosynthetic process: GCA_000376965_00789, GCA_000376965_00790, GCA_000376965_00791, GCA_000376965_00792, GCA_000376965_00795
Structural constituent of ribosome: GCA_000376965_00511, GCA_000376965_00657, GCA_000376965_01228, GCA_000376965_01292, GCA_000376965_01293, GCA_000376965_01298, GCA_000376965_01336, GCA_000376965_01457, GCA_000376965_01458, GCA_000376965_01459, GCA_000376965_01463, GCA_000376965_01498, GCA_000376965_01705
Small ribosomal subunit, and rRNA-binding: GCA_000376965_00511, GCA_000376965_01228, GCA_000376965_01293, GCA_000376965_01457, GCA_000376965_01458, GCA_000376965_01459, GCA_000376965_01463
Structural constituent of ribosome: GCA_000376965_00657, GCA_000376965_01292, GCA_000376965_01298, GCA_000376965_01336, GCA_000376965_01498, GCA_000376965_01705
Structural constituent of ribosome: GCA_000376965_00123, GCA_000376965_00197, GCA_000376965_00355, GCA_000376965_00594, GCA_000376965_00596, GCA_000376965_00921, GCA_000376965_00923, GCA_000376965_00932, GCA_000376965_01050, GCA_000376965_01127, GCA_000376965_01232, GCA_000376965_01296, GCA_000376965_01454, GCA_000376965_01455, GCA_000376965_01460, GCA_000376965_01492, GCA_000376965_01549, GCA_000376965_01550
Cytosolic large ribosomal subunit, and Structural constituent of ribosome: GCA_000376965_00123, GCA_000376965_00355, GCA_000376965_00594, GCA_000376965_00596, GCA_000376965_01296, GCA_000376965_01454, GCA_000376965_01455, GCA_000376965_01492, GCA_000376965_01549, GCA_000376965_01550
Mixed, incl. Non-homologous end-joining, and KOW (Kyprides, Ouzounis, Woese) motif.: GCA_000376965_01436, GCA_000376965_01437, GCA_000376965_01493, GCA_000376965_01494, GCA_000376965_01495
Mostly uncharacterized, incl. Queuosine biosynthesis protein QueC, and AAA domain: GCA_000376965_00124, GCA_000376965_00125, GCA_000376965_00357, GCA_000376965_01225, GCA_000376965_01226, GCA_000376965_01227, GCA_000376965_01469, GCA_000376965_01470, GCA_000376965_01471, GCA_000376965_01706, GCA_000376965_01707
Mixed, incl. Queuosine biosynthesis protein QueC, and AAA domain: GCA_000376965_00124, GCA_000376965_00125, GCA_000376965_00357, GCA_000376965_01226, GCA_000376965_01227
Translation initiation factor activity: GCA_000376965_01052, GCA_000376965_01115, GCA_000376965_01126, GCA_000376965_01337, GCA_000376965_01465
Ribosome biogenesis, and Preribosome: GCA_000376965_00064, GCA_000376965_00177, GCA_000376965_00383, GCA_000376965_00422, GCA_000376965_00423, GCA_000376965_00434, GCA_000376965_00436, GCA_000376965_00453, GCA_000376965_00465, GCA_000376965_00595, GCA_000376965_00905, GCA_000376965_00934, GCA_000376965_01125, GCA_000376965_01215, GCA_000376965_01315, GCA_000376965_01426, GCA_000376965_01535, GCA_000376965_01562, GCA_000376965_01563
Ribosome biogenesis, and Metallopeptidase family M24: GCA_000376965_00064, GCA_000376965_00383, GCA_000376965_00422, GCA_000376965_00434, GCA_000376965_00453, GCA_000376965_00595, GCA_000376965_00934, GCA_000376965_01125, GCA_000376965_01215, GCA_000376965_01315, GCA_000376965_01426, GCA_000376965_01563
